Organism: Intrasporangium chromatireducens Q5-1. Proteins placed by automatic annotation (unreviewed entries).

Sub-pathway: protein N(6)-(lipoyl)lysine from octanoyl-[acyl-carrier-protein]
Step 1 of 2: lipoyl(octanoyl) transferase (EC 2.3.1.181). Genes: lipB (N864_14045, W9GST5)
  octanoyl-[ACP] + L-lysyl-[protein] = N(6)-octanoyl-L-lysyl-[protein] + holo-[ACP] + H(+) [RHEA:17665]

Pathway: protein lipoylation via endogenous pathway (protein modification) in Intrasporangium chromatireducens Q5-1.
